RNA biosynthesis > RNA polymerase II-dependent transcription > upstream transcription pausing > regulatory protein (BDR)
Saccharum spontaneum, MapMan bin assignment (PLAZA 5.0)

Identifier: 15.3.7.1
Parent bin: RNA biosynthesis > RNA polymerase II-dependent transcription > upstream transcription pausing

Genes assigned to this bin (8):
Sspon.08G0006630-3C, Sspon.04G0015310-4D, Sspon.08G0006630-4D, Sspon.08G0006630-1A, Sspon.04G0015310-2B, Sspon.04G0015310-3C, Sspon.04G0015310-1A, Sspon.08G0006630-2B
